Cysteine Metabolism in Lysinimicrobium rhizosphaerae NBRC 109397
Subsystem of EMBL GEMs Lysinimicrobium rhizosphaerae NBRC 109397, a genome-scale metabolic model of Lysinimicrobium rhizosphaerae NBRC 109397. It holds 11 reactions and 16 genes.
The model file names no subsystems; reactions are grouped by the subsystem or pathway that their identifiers have in BiGG, VMH, KEGG or MetaCyc, so a group may be only a fragment of its pathway.

1. Alanyl aminopeptidase (cys-gly), EC 3.4.13.18
   Cys-Gly + H2O -> L-Cysteine + Glycine  (cytosol)
   Genes: WP_062310455.1 or WP_062311559.1 or WP_084830096.1

2. Cysteine synthase  Thiosulfate, EC 2.5.1.47, 2.5.1.49, 4.2.99.8
   O-Acetyl-L-serine + Reduced thioredoxin + Thiosulfate <-> Acetate + L-Cysteine + H+ + Sulfite + Oxidized thioredoxin  (cytosol)
   Genes: WP_062310405.1

3. Sulfate adenyltransferase, EC 2.7.7.4
   ATP + GTP + H2O + Sulfate -> Adenosine 5'-phosphosulfate + GDP + Phosphate + Diphosphate  (cytosol)
   Genes: WP_062314475.1 or (WP_062314132.1 and WP_062314134.1)

4. Adenylyl-sulfate kinase, EC 2.7.1.25
   Adenosine 5'-phosphosulfate + ATP -> ADP + H+ + 3'-Phosphoadenylyl sulfate  (cytosol)
   Genes: WP_062311245.1 or WP_084830308.1 or (WP_062314132.1 and WP_062314134.1)

5. Phosphoadenylyl-sulfate reductase (thioredoxin), EC 1.8.4.8
   3'-Phosphoadenylyl sulfate + Reduced thioredoxin -> 2 H+ + Adenosine 3',5'-bisphosphate + Sulfite + Oxidized thioredoxin  (cytosol)
   Genes: WP_062310584.1 or WP_062313856.1

6. 3',5'-bisphosphate nucleotidase, EC 3.1.3.7
   H2O + Adenosine 3',5'-bisphosphate -> AMP + Phosphate  (cytosol)
   Genes: WP_062314130.1

7. Serine O-acetyltransferase, EC 2.3.1.30
   Acetyl-CoA + L-Serine <-> O-Acetyl-L-serine + Coenzyme A  (cytosol)
   Genes: WP_084829996.1 or WP_084830046.1

8. Cysteine synthase, EC 2.5.1.65
   O-Acetyl-L-serine + Hydrogen sulfide -> Acetate + L-Cysteine + H+  (cytosol)
   Genes: WP_062309979.1 or WP_062310405.1

9. Cysteine synthase, EC 2.5.1.47, 2.5.1.65
   O-Acetyl-L-serine + Hydrogen sulfide -> Acetate + L-Cysteine  (cytosol)
   Genes: WP_062310405.1

10. O-acetyl-L-serine sulfhydrylase, EC 2.5.1.47
   O-Acetyl-L-serine + Thiosulfate -> Acetate + S-Sulfo-L-cysteine  (cytosol)
   Genes: WP_062310405.1 or WP_084830167.1

11. S-sulfo-L-cysteine sulfite lyase
   2 Reduced glutathione + S-Sulfo-L-cysteine -> L-Cysteine + Oxidized glutathione + H+ + Sulfite  (cytosol)